Pathway: Glutathione metabolism - Comamonas thiooxydans
KEGG pathway ctt00480
Organism: Comamonas thiooxydans (Prokaryotes > Bacteria > Betaproteobacteria > Comamonas)
Genes are placed on KEGG's reference pathway by orthology. The organism may not use every step.
Class: Metabolism > Metabolism of other amino acids

Glutathione biosynthesis, glutamate => glutathione (module M00118, complete in this genome):
1. L-Glutamate => gamma-L-Glutamyl-L-cysteine. ATP + L-Glutamate + L-Cysteine <=> ADP + Orthophosphate + gamma-L-Glutamyl-L-cysteine (R00894, EC 6.3.2.2). Catalysed by glutamate---cysteine ligase: CtCNB1_3330, CtCNB1_4559; glutamate---cysteine ligase / carboxylate-amine ligase: CtCNB1_2263.
2. gamma-L-Glutamyl-L-cysteine => Glutathione. ATP + gamma-L-Glutamyl-L-cysteine + Glycine <=> ADP + Orthophosphate + Glutathione (R00497, EC 6.3.2.3). Catalysed by glutathione synthase: CtCNB1_4556.

Further reactions:
* 5-Oxoproline => L-Glutamate. ATP + 5-Oxoproline + 2 H2O <=> ADP + Orthophosphate + L-Glutamate (R00251, EC 3.5.2.9). Catalysed by 5-oxoprolinase (ATP-hydrolysing) subunit A: CtCNB1_0567.
* NADPH + Glutathione disulfide => NADP+ + Glutathione. 2 Glutathione + NADP+ <=> Glutathione disulfide + NADPH + H+ (R00115, EC 1.8.1.7). Catalysed by glutathione reductase (NADPH): CtCNB1_0082.
* Glutathione => Glutathione disulfide. Hydrogen peroxide + 2 Glutathione <=> Glutathione disulfide + 2 H2O (R00274, EC 1.11.1.9). Catalysed by glutathione peroxidase: CtCNB1_4681.
* Glutathione => Cys-Gly + L-Glutamate. Glutathione + H2O <=> Cys-Gly + L-Glutamate (R00494, EC 3.4.19.13). Catalysed by gamma-glutamyltranspeptidase / glutathione hydrolase: CtCNB1_3707, CtCNB1_4698.
* Cys-Gly => Glycine + L-Cysteine. Cys-Gly + H2O <=> L-Cysteine + Glycine (R00899, EC 3.4.11.1, 3.4.11.2). Catalysed by leucyl aminopeptidase: CtCNB1_2860; aminopeptidase N: CtCNB1_2985.
* Glutathione + L-Amino acid => (5-L-Glutamyl)-L-amino acid + Cys-Gly. Glutathione + L-Amino acid <=> Cys-Gly + (5-L-Glutamyl)-L-amino acid (R01262, EC 2.3.2.2). Catalysed by gamma-glutamyltranspeptidase / glutathione hydrolase: CtCNB1_3707, CtCNB1_4698.
* RX + Glutathione => R-S-Glutathione. RX + Glutathione <=> Halide + R-S-Glutathione (R03522, EC 2.5.1.18). Catalysed by glutathione S-transferase: CtCNB1_0019, CtCNB1_0035, CtCNB1_0368, CtCNB1_0619, CtCNB1_1934, CtCNB1_2078, CtCNB1_4264.
* R-S-Glutathione => R-S-Cysteinylglycine + L-Glutamate. R-S-Glutathione + H2O <=> R-S-Cysteinylglycine + L-Glutamate (R03916, EC 2.3.2.2). Catalysed by gamma-glutamyltranspeptidase / glutathione hydrolase: CtCNB1_3707, CtCNB1_4698.
* R-S-Cysteinylglycine => S-Substituted L-cysteine + Glycine. R-S-Cysteinylglycine + H2O <=> S-Substituted L-cysteine + Glycine (R04951, EC 3.4.11.1, 3.4.11.2). Catalysed by leucyl aminopeptidase: CtCNB1_2860; aminopeptidase N: CtCNB1_2985.
* Glutathione <=> Cys-Gly + 5-Oxoproline (R11861, EC 4.3.2.7). Catalysed by glutathione-specific gamma-glutamylcyclotransferase: CtCNB1_2293.
* Glutathione => Glutathione disulfide. 2 Glutathione + ROOH <=> Glutathione disulfide + H2O + ROH (R12578, EC 1.11.1.27). Catalysed by glutaredoxin/glutathione-dependent peroxiredoxin: CtCNB1_0316.
* NADP+ => NADPH. Isocitrate + NADP+ <=> 2-Oxoglutarate + CO2 + NADPH + H+ (R00267, EC 1.1.1.42). Catalysed by isocitrate dehydrogenase: CtCNB1_2811, CtCNB1_2815.
* Putrescine => Spermidine. S-Adenosylmethioninamine + Putrescine <=> 5'-Methylthioadenosine + Spermidine (R01920, EC 2.5.1.16). Catalysed by spermidine synthase: CtCNB1_1755, CtCNB1_4470.
* Cadaverine => Aminopropylcadaverine. S-Adenosylmethioninamine + Cadaverine <=> 5'-Methylthioadenosine + Aminopropylcadaverine (R08359, EC 2.5.1.16). Catalysed by spermidine synthase: CtCNB1_1755, CtCNB1_4470.

Modules complete in this genome:
* Glutathione biosynthesis, glutamate => glutathione (M00118)
